# Sulfur relay system - Methylomarinovum tepidoasis
KEGG pathway meiy04122
Organism: Methylomarinovum tepidoasis (Prokaryotes > Bacteria > other Gammaproteobacteria > Methylomarinovum)
The steps and any description are KEGG's general ones. This genome's genes are matched to them by orthology.
Only part of this genome's gene assignments is listed here.
Class: Genetic Information Processing > Folding, sorting and degradation

[Interactions and regulation (reference wiring, genes placed by orthology)]
* MIN45_P1934 [iscS] activates MIN45_P0047 [moeB].

[Genes]
* MIN45_P0668: tRNA-uridine 2-sulfurtransferase [K00566; EC 2.8.1.13]
* MIN45_P0087: molybdopterin synthase catalytic subunit [K03635; EC 2.8.1.12]
* MIN45_P0089: cyclic pyranopterin monophosphate synthase [K03637; EC 4.6.1.17]
* MIN45_P0304: molybdopterin adenylyltransferase [K03638; EC 2.7.7.75]
* MIN45_P1451: GTP 3',8-cyclase [K03639; EC 4.1.99.22]
* MIN45_P1934: cysteine desulfurase [K04487; EC 2.8.1.7]
* MIN45_P0553: tRNA 2-thiouridine synthesizing protein B [K07237]
* MIN45_P0047: molybdopterin-synthase adenylyltransferase [K21029; EC 2.7.7.80]
